EMBL GEMs Paenibacillus durus DSM 1735: Inorganic Ion Transport and Metabolism
Organism: Paenibacillus durus DSM 1735
30 reactions and 26 genes.
The model file names no subsystems; reactions are grouped by the subsystem or pathway that their identifiers have in BiGG, VMH, KEGG or MetaCyc, so a group may be only a fragment of its pathway.

1. Calcium (Ca+2) transport out via proton antiport (periplasm) (CA2t3pp)
   Calcium [cytosol] + H+ [periplasm] -> H+ [cytosol] + Calcium [periplasm]
   Genes: WP_042206492.1

2. Chloride transport out via proton antiport (2:1) (periplasm) (CLt3_2pp)
   H+ [cytosol] + 2 Chloride [periplasm] -> 2 Chloride [cytosol] + H+ [periplasm]

3. Cobalt (Co+2) ABC transporter (periplasm) (COBALT2abcpp)
   ATP [cytosol] + Co2+ [cytosol] + H2O [cytosol] -> ADP [cytosol] + H+ [cytosol] + Phosphate [cytosol] + Co2+ [periplasm]
   Genes: WP_081949515.1

4. Cobalt (Co+2) transport out via proton antiport (periplasm) (COBALT2t3pp)
   Co2+ [cytosol] + H+ [periplasm] -> H+ [cytosol] + Co2+ [periplasm]
   Genes: WP_042206794.1

5. Cuprous Oxidase (Cu+1) (CU1Opp), EC 1.16.3
   4 Cu+ + 4 H+ + O2 -> 4 Cu2+ + 2 H2O  (periplasm)
   Genes: WP_081949938.1

6. FMNH2-dependent monooxygenase (FDMO), EC 1.14.14.5
   Reduced FMN + Isethionic acid + O2 -> FMN + Glycolaldehyde + H+ + H2O + Sulfite  (cytosol)
   Genes: WP_042207776.1

7. FMNH2-dependent monooxygenase (methanesulfonate) (FDMO2), EC 1.14.14.5
   Reduced FMN + Methanesulfonate + O2 -> Formaldehyde + FMN + H+ + H2O + Sulfite  (cytosol)
   Genes: WP_042207776.1

8. FMNH2-dependent monooxygenase (ethanesulfonate) (FDMO3)
   Ethanesulfonate + Reduced FMN + O2 -> Acetaldehyde + FMN + H+ + H2O + Sulfite  (cytosol)
   Genes: WP_042207776.1

9. FMNH2-dependent monooxygenase (butanesulfonate) (FDMO4), EC 1.14.14.5
   Butanesulfonate + Reduced FMN + O2 -> Butanal + FMN + H+ + H2O + Sulfite  (cytosol)
   Genes: WP_042207776.1

10. FMNH2-dependent monooxygenase (sulfoacetate) (FDMO6)
   Reduced FMN + O2 + Sulfoacetate -> FMN + Glyoxylate + H+ + H2O + Sulfite  (cytosol)
   Genes: WP_042207776.1

11. Enterochelin transport (secretion periplasm) (FEENTERtex)
   Enterochelin [periplasm] + H+ [periplasm] -> H+ [cytosol] + Enterochelin [extracellular space]

12. Magnesium (Mg+2) ABC transporter (ubtake, periplasm) (MG2uabcpp), EC 3.6.3.2
   ATP [cytosol] + H2O [cytosol] + Magnesium [periplasm] -> ADP [cytosol] + H+ [cytosol] + Magnesium [cytosol] + Phosphate [cytosol]
   Genes: WP_042206534.1 or WP_042207793.1

13. Manganese (Mn+2) transport out via proton antiport (periplasm) (MN2t3pp)
   Mn2+ [cytosol] + H+ [periplasm] -> H+ [cytosol] + Mn2+ [periplasm]
   Genes: WP_042206794.1

14. Molybdate transport via ABC system (periplasm) (MOBDabcpp), EC 3.6.3.29
   ATP [cytosol] + H2O [cytosol] + Molybdate [periplasm] -> ADP [cytosol] + H+ [cytosol] + Molybdate [cytosol] + Phosphate [cytosol]
   Genes: (WP_042205475.1 and WP_042205776.1) or (WP_042204851.1 and WP_042204853.1 and WP_042204854.1 and WP_042205655.1)

15. Sodium transport out via proton antiport (cytoplasm to periplasm) (NAt3pp)
   Sodium [cytosol] + H+ [periplasm] -> H+ [cytosol] + Sodium [periplasm]
   Genes: WP_042209574.1

16. Ammonia reversible transport (periplasm) (NH4tpp)
   Ammonium [periplasm] <-> Ammonium [cytosol]
   Genes: none (spontaneous)

17. Nickle (Ni+2) transport out via proton antiport (periplasm) (NI2t3pp)
   Nickel [cytosol] + H+ [periplasm] -> H+ [cytosol] + Nickel [periplasm]
   Genes: WP_042206794.1

18. Nitrite transport in via proton symport, reversible (periplasm) (NO2t2rpp)
   H+ [periplasm] + Nitrite [periplasm] <-> H+ [cytosol] + Nitrite [cytosol]
   Genes: WP_042207501.1

19. O2 transport via diffusion (periplasm) (O2tpp)
   O2 [periplasm] <-> O2 [cytosol]
   Genes: none (spontaneous)

20. Sulfate transport via ABC system (periplasm) (SULabcpp), EC 3.6.3.25
   ATP [cytosol] + H2O [cytosol] + Sulfate [periplasm] -> ADP [cytosol] + H+ [cytosol] + Phosphate [cytosol] + Sulfate [cytosol]
   Genes: (WP_042204851.1 and WP_042204853.1 and WP_042204854.1 and WP_042205655.1) or (WP_042205653.1 and WP_042205654.1 and WP_042205655.1 and WP_042205656.1)

21. Thiosulfate transport via ABC system (periplasm) (TSULabcpp), EC 3.6.3.25
   ATP [cytosol] + H2O [cytosol] + Thiosulfate [periplasm] -> ADP [cytosol] + H+ [cytosol] + Phosphate [cytosol] + Thiosulfate [cytosol]
   Genes: WP_042204851.1 and WP_042204853.1 and WP_042204854.1 and WP_042205655.1

22. Zinc (Zn+2) transport out via proton antiport (periplasm) (ZN2t3pp)
   Zinc [cytosol] + H+ [periplasm] -> H+ [cytosol] + Zinc [periplasm]
   Genes: WP_042206794.1

23. Cadmium (Cd+2) transport out via proton antiport (periplasm) (CD2t3pp)
   Cadmium [cytosol] + H+ [periplasm] -> H+ [cytosol] + Cadmium [periplasm]
   Genes: WP_042206794.1

24. Cadmium (+2) transport in via permease (no H+) (CD2tpp)
   Cadmium [periplasm] -> Cadmium [cytosol]

25. Iron (II) transport via ABC system (periplasm) (FE2abcpp)
   ATP [cytosol] + H2O [cytosol] + Fe2+ [periplasm] -> ADP [cytosol] + Fe2+ [cytosol] + H+ [cytosol] + Phosphate [cytosol]
   Genes: WP_042205651.1

26. Iron (Fe+2) transport out via proton antiport (periplasm) (FE2t3pp)
   Fe2+ [cytosol] + H+ [periplasm] -> H+ [cytosol] + Fe2+ [periplasm]
   Genes: WP_042206794.1

27. Ferroxidase (FEROpp), EC 1.16.3.1
   4 Fe2+ + 4 H+ + O2 -> 4 Fe3+ + 2 H2O  (periplasm)
   Genes: WP_081949938.1

28. Iron (III) transport via ABC system (periplasm to cytoplasm) (FE3abcpp), EC 3.6.3.30
   ATP [cytosol] + H2O [cytosol] + Fe3+ [periplasm] -> ADP [cytosol] + Fe3+ [cytosol] + H+ [cytosol] + Phosphate [cytosol]
   Genes: WP_042208165.1 and WP_042208166.1 and WP_042208167.1

29. Potassium ABC transporter (periplasm) (Kabcpp), EC 3.6.3.12
   ATP [cytosol] + H2O [cytosol] + Potassium [periplasm] -> ADP [cytosol] + H+ [cytosol] + Potassium [cytosol] + Phosphate [cytosol]
   Genes: (WP_042206209.1 and WP_042208149.1 and WP_042208150.1) or (WP_042208148.1 and WP_042208149.1 and WP_042208150.1)

30. Potassium transport out via proton antiport (periplasm) (Kt3pp)
   Potassium [cytosol] + H+ [periplasm] -> H+ [cytosol] + Potassium [periplasm]
   Genes: WP_042209574.1

Genes: WP_042206492.1, WP_042206794.1, WP_081949515.1, WP_081949938.1, WP_042207776.1, WP_042205651.1, WP_042208165.1, WP_042208166.1, WP_042208167.1, WP_042206209.1, WP_042208149.1, WP_042208150.1, WP_042208148.1, WP_042209574.1, WP_042206534.1, WP_042207793.1, WP_042205475.1, WP_042205776.1, WP_042204851.1, WP_042204853.1, WP_042204854.1, WP_042205655.1, WP_042207501.1, WP_042205653.1, WP_042205654.1, WP_042205656.1